AFG2A: predicted functional interactions
Reactome functional interaction network. Organism: Homo sapiens.

AFG2A has a predicted functional interaction (classifier score) with AFG2B (0.95), CINP (0.88), XPO1 (0.89).